Organism: Commensalibacter melissae AMU001, genome GCF_003691365.1 (Alphaproteobacteria); 10 of 18 orthologous groups of one pathway present.

- Glk, Glucokinase (COG0837; EC 2.7.1.2): D9V35_RS01235 (WP_122122965.1, 336 aa)
  D-glucose + ATP = D-glucose 6-phosphate + ADP + H(+)
- Pgi, Glucose-6-phosphate isomerase (COG0166; EC 5.3.1.9): D9V35_RS00315 (WP_122122841.1, 946 aa)
  alpha-D-glucose 6-phosphate = beta-D-fructose 6-phosphate
- RbsK, 6-phosphofructokinase, ribokinase family (COG0524; EC 2.7.1.11): D9V35_RS00510 (WP_122122870.1, 295 aa), D9V35_RS03210 (WP_122123345.1, 319 aa), D9V35_RS07890 (WP_122124042.1, 342 aa)
  beta-D-fructose 6-phosphate + ATP = beta-D-fructose 1,6-bisphosphate + ADP + H(+)
- FbaB, Fructose bisphosphate aldolase, class IA (COG1830; EC 4.1.2.13): D9V35_RS03460 (WP_122123383.1, 304 aa)
  beta-D-fructose 1,6-bisphosphate = D-glyceraldehyde 3-phosphate + dihydroxyacetone phosphate
- TpiA, Triosephosphate isomerase (COG0149; EC 5.3.1.1): D9V35_RS04875 (WP_122123605.1, 251 aa)
  D-glyceraldehyde 3-phosphate = dihydroxyacetone phosphate
- GapA, Glyceraldehyde-3-phosphate dehydrogenase (COG0057; EC 1.2.1.12): D9V35_RS07540 (WP_122123984.1, 341 aa)
  D-glyceraldehyde 3-phosphate + phosphate + NAD(+) = (2R)-3-phospho-glyceroyl phosphate + NADH + H(+)
- Pgk, 3-phosphoglycerate kinase (COG0126; EC 2.7.2.3): D9V35_RS07545 (WP_122123985.1, 408 aa)
  (2R)-3-phosphoglycerate + ATP = (2R)-3-phospho-glyceroyl phosphate + ADP
- GpmI, Phosphoglycerate mutase, BPG-independent (COG0696; EC 5.4.2.12): D9V35_RS06805 (WP_122123883.1, 508 aa)
  (2R)-2-phosphoglycerate = (2R)-3-phosphoglycerate
- Eno, Enolase (COG0148; EC 4.2.1.11): D9V35_RS04900 (WP_122123609.1, 429 aa)
  (2R)-2-phosphoglycerate = phosphoenolpyruvate + H2O
- PykF, Pyruvate kinase (COG0469; EC 2.7.1.40): D9V35_RS08265 (WP_110439072.1, 481 aa)
  pyruvate + ATP = phosphoenolpyruvate + ADP + H(+)
Not found in this genome: Hxk (COG5026), OxdD (COG2140), PfkA (COG0205), Pfk2 (COG4809), Fba (COG0191), Fba1 (COG3588), GpmA (COG0588), ApgM (COG3635)

Pathway or system: Glycolysis.
